Phosphatidylethanolamine biosynthesis in Mycobacterium tuberculosis variant bovis AF2122/97

Class: Phospholipid metabolism. Proteins placed by automatic annotation (unreviewed entries).

Sub-pathway: phosphatidylethanolamine from CDP-diacylglycerol
Step 2 of 2: phosphatidylserine decarboxylase (EC 4.1.1.65). Genes: psd (BQ2027_MB0445C, A0A679LB03)
  a 1,2-diacyl-sn-glycero-3-phospho-L-serine + H(+) = a 1,2-diacyl-sn-glycero-3-phosphoethanolamine + CO2 [RHEA:20828]
